Isopentenyl diphosphate biosynthesis via mevalonate pathway in Varanus komodoensis

Class: Isoprenoid biosynthesis. Proteins placed by automatic annotation (unreviewed entries).

Sub-pathway: isopentenyl diphosphate from (R)-mevalonate
Step 2 of 3: phosphomevalonate kinase (EC 2.7.4.2). Genes: PMVK (A0A8D2KX31)
  (R)-5-phosphomevalonate + ATP = (R)-5-diphosphomevalonate + ADP [RHEA:16341]
